LPS core biosynthesis in Oecophyllibacter saccharovorans

Class: Bacterial outer membrane biogenesis. Proteins placed by automatic annotation (unreviewed entries).

Member: D-glycero-beta-D-manno-heptose 1-phosphate adenylyltransferase (EC 2.7.7.70); D-glycero-beta-D-manno-heptose-7-phosphate kinase (EC 2.7.1.167). Genes: rfaE2 (E3202_06195, A0A506ULA3)
  D-glycero-beta-D-manno-heptose 1-phosphate + ATP + H(+) = ADP-D-glycero-beta-D-manno-heptose + diphosphate [RHEA:27465]
  D-glycero-beta-D-manno-heptose 7-phosphate + ATP = D-glycero-beta-D-manno-heptose 1,7-bisphosphate + ADP + H(+) [RHEA:27473]
Member: lipid IVA 3-deoxy-D-manno-octulosonic acid transferase (EC 2.4.99.12). Genes: E3202_01745 (A0A506URJ3)
  lipid IVA (E. coli) + CMP-3-deoxy-beta-D-manno-octulosonate = alpha-Kdo-(2->6)-lipid IVA (E. coli) + CMP + H(+) [RHEA:28066]
